Sulfur metabolism in Mycolicibacterium smegmatis MC2 155
Subsystem of KBase model GCF_000015005.1, a genome-scale metabolic model of Mycolicibacterium smegmatis MC2 155. It holds 3 reactions and 7 genes.
The model file names no subsystems; reactions are grouped by the subsystem or pathway that their identifiers have in BiGG, VMH, KEGG or MetaCyc, so a group may be only a fragment of its pathway.

1. AMP,sulfite:thioredoxin-disulfide oxidoreductase(adenosine-5'-phosphosulfate-forming) (rxn05256_c0), EC 1.8.4.10
   APS + trdrd → AMP + H+ + Sulfite + trdox  (cytosol)
   Genes: MSMEG_4528 and MSMEG_1245

2. adenosine 3',5'-bisphosphate,sulfite:oxidized-thioredoxin oxidoreductase (3'-phosphoadenosine-5'-phosphosulfate -forming) (rxn05239_c0), EC 1.8.4.8
   3-phosphoadenylylsulfate + trdrd → Adenosine 3-5-bisphosphate + H+ + Sulfite + trdox  (cytosol)
   Genes: MSMEG_4528 and MSMEG_1245

3. FMNH2-dependent monooxygenase (methanesulfonate) (rxn08468_c0), EC 1.14.14.34
   O2 + FMNH2 + methanesulfonate → H2O + FMN + Formaldehyde + H+ + Sulfite  (cytosol)
   Genes: MSMEG_4539 and MSMEG_3850 and MSMEG_4103 and MSMEG_2651 and MSMEG_6621

Genes: MSMEG_4528, MSMEG_1245, MSMEG_4539, MSMEG_3850, MSMEG_4103, MSMEG_2651, MSMEG_6621